Bacterial chemotaxis - Marinitoga sp. 1137
KEGG pathway marn02030
Organism: Marinitoga sp. 1137 (Prokaryotes > Bacteria > Thermotogota > Marinitoga)
Projected from a reference pathway through KEGG orthologs, so not all of it need apply to this organism.
Only part of this genome's gene assignments is listed here.
Class: Cellular Processes > Cell motility

Interactions and regulation (reference wiring, genes placed by orthology):
  Key: -> activation, -| inhibition, => induced expression, =| repressed expression, --- binding, -+- dissociation, ..> indirect effect, -/- lost interaction, ... state change.
  LN42_01420 [cheA] group (LN42_01420 [cheA], LN42_04025 [cheA], LN42_10665 [cheA], LN42_10705 [cheA]) -> LN42_08380 [cheB]/LN42_10700 [cheB] (phosphorylation)
  LN42_08380 [cheB]/LN42_10700 [cheB] -> LN42_06950 [mcp] (demethylation, inhibition)
  LN42_06950 [mcp] -> LN42_01420 [cheA] group
  LN42_08720 [cheR]/LN42_10715 [cheR] -> LN42_06950 [mcp] (methylation, inhibition)
  LN42_04085 [cheC] --- LN42_04090 [cheD]
  LN42_04090 [cheD] -> LN42_06950 [mcp]
  Maltose -> LN42_07705 [malE]

Genes:
  LN42_08720: chemotaxis protein CheR [K00575; EC 2.1.1.80]
  LN42_10715: hypothetical protein [K00575; EC 2.1.1.80]
  LN42_05920: flagellar motor switch protein FliG [K02410]
  LN42_10140: flagellar motor switch protein FliN [K02417]
  LN42_06950: hypothetical protein [K03406]
  LN42_01420: hypothetical protein [K03407; EC 2.7.13.3]
  LN42_04025: chemotaxis protein CheA [K03407; EC 2.7.13.3]
  LN42_10665: hypothetical protein [K03407; EC 2.7.13.3]
  LN42_10705: hypothetical protein [K03407; EC 2.7.13.3]
  LN42_08440: chemotaxis protein CheX [K03409]
  LN42_04085: chemotaxis protein CheC [K03410]
  LN42_04090: chemotaxis protein CheD [K03411; EC 3.5.1.44]
  LN42_08380: chemotaxis protein CheY [K03412; EC 3.1.1.61, 3.5.1.44]
  LN42_10700: hypothetical protein [K03412; EC 3.1.1.61, 3.5.1.44]
  LN42_07705: maltose/maltodextrin transport system substrate-binding protein [K10108]
